EMBL GEMs Thermus islandicus DSM 21543: Valine, leucine and isoleucine degradation
Organism: Thermus islandicus DSM 21543
7 reactions and 7 genes.
The model file names no subsystems; reactions are grouped by the subsystem or pathway that their identifiers have in BiGG, VMH, KEGG or MetaCyc, so a group may be only a fragment of its pathway.

reaction | equation | compartment | EC | gene rule | PMID
ECOAH12: 3-hydroxyacyl-CoA dehydratase (3-hydroxyisobutyryl-CoA) (mitochondria) | H2O + 2-Methylprop-2-enoyl-CoA => (S)-3-Hydroxyisobutyryl-CoA | cytosol | 4.2.1.17 | - | -
ECOAH9ir: 2 Methylprop 2 enoyl CoA  2 Methylbut 2 enoyl CoA | H2O + Trans-2-Methylbut-2-enoyl-CoA <=> (S)-3-Hydroxy-2-methylbutyryl-CoA | cytosol | 4.2.1.17 | WP_022799198.1 | -
HACD9: 3 hydroxyacyl CoA dehydrogenase  2 Methylacetoacetyl CoA | NAD+ + (S)-3-Hydroxy-2-methylbutyryl-CoA <=> H+ + NADH + 2-Methyl-3-acetoacetyl-CoA | cytosol | 1.1.1.35 | WP_028490804.1 | -
MACCOAT: 2-Methylacetyl-CoA thiolase | CoA + 2-Methyl-3-acetoacetyl-CoA => Acetyl-CoA + Propanoyl-CoA | cytosol | 2.3.1.9 | WP_022799322.1 | -
OIVD1r: 2-oxoisovalerate dehydrogenase (acylating; 4-methyl-2-oxopentaoate) | 4-Methyl-2-oxopentanoate + CoA + NAD+ => CO2 + NADH + Isovaleryl-CoA | cytosol | 1.2.1.25 | WP_022797757.1 and WP_022798269.1 and WP_022798270.1 and WP_022798931.1 | -
OIVD2: 2-oxoisovalerate dehydrogenase (acylating; 3-methyl-2-oxobutanoate) | 3-Methyl-2-oxobutanoate + CoA + NAD+ => CO2 + NADH + Isobutyryl-CoA | cytosol | 1.2.1.25 | WP_022797757.1 and WP_022798269.1 and WP_022798270.1 and WP_022798931.1 | -
OIVD3: 2-oxoisovalerate dehydrogenase (acylating; 3-methyl-2-oxopentanoate) | (S)-3-Methyl-2-oxopentanoate + CoA + NAD+ => CO2 + NADH + 2-Methylbutanoyl-CoA | cytosol | 1.2.1.25 | WP_022797757.1 and WP_022798269.1 and WP_022798270.1 and WP_022798931.1 | -